Organism: Colletotrichum musicola. Proteins placed by automatic annotation (unreviewed entries).

Sub-pathway: D-glucuronate from myo-inositol
Step 1 of 1: inositol oxygenase (EC 1.13.99.1). Genes: CMUS01_07340 (A0A8H6KHA5)
  myo-inositol + O2 = D-glucuronate + H2O + H(+) [RHEA:23696]

Pathway: myo-inositol degradation into D-glucuronate (polyol metabolism) in Colletotrichum musicola.
